Organism: Schrenkiella parvula
Source: MapMan bin assignment (PLAZA 5.0)

Component Pex13 (1):
Sp3g06480

Component Pex14 (1):
Sp2g25960

MapMan bin: Protein translocation > peroxisome > importomer translocation system > cargo-receptor docking complex
Identifier: 23.4.1.2
Parent bin: Protein translocation > peroxisome > importomer translocation system
Child terms with annotated genes: Protein translocation > peroxisome > importomer translocation system > cargo-receptor docking complex > component Pex13 (1); Protein translocation > peroxisome > importomer translocation system > cargo-receptor docking complex > component Pex14 (1)
